Glycine, serine, alanine, and threonine metabolism in Corynebacterium striatum ATCC 6940
Subsystem of AGORA2 Corynebacterium striatum ATCC 6940, a genome-scale metabolic model of Corynebacterium striatum ATCC 6940, version 2.01. It holds 18 reactions and 24 genes.

1. aspartate kinase, irreversible (ASPKi)
   L-aspartate + ATP => 4-Phospho-L-aspartate + ADP  (cytosol)
   Genes: 525268.3.1529.peg

2. aspartate-semialdehyde dehydrogenase (ASAD), EC 1.2.1.11
   L-Aspartate 4-semialdehyde + NADP+ + phosphate <=> 4-Phospho-L-aspartate + H+ + NADPH  (cytosol)
   Genes: 525268.3.1528_2.peg
   MetaNetX MNXR832

3. choline dehydrogenase (CHOLD), EC 1.1.1.-, 1.1.1.1
   Choline + NAD+ => betaine aldehyde + H+ + NADH  (cytosol)
   Genes: g.1991.peg.866 or (g.1991.peg.116 or g.1991.peg.2157)
   Rhea 33054; KEGG R08557; MetaNetX MNXR96697

4. betaine-aldehyde dehydrogenase (BETALDHx), EC 1.2.1.8
   betaine aldehyde + H2O + NAD+ => glycine betaine + 2 H+ + NADH  (cytosol)
   Genes: g.1991.peg.81
   Rhea 15308; KEGG R02565; MetaNetX MNXR96237

5. betaine-aldehyde dehydrogenase (BETALDHy), EC 1.2.1.8
   betaine aldehyde + H2O + NADP+ => glycine betaine + 2 H+ + NADPH  (cytosol)
   Genes: g.1991.peg.81
   Rhea 30070; KEGG R02566; MetaNetX MNXR96238

6. homoserine dehydrogenase (NADH) (HSDx), EC 1.1.1.3
   L-homoserine + NAD+ <=> L-Aspartate 4-semialdehyde + H+ + NADH  (cytosol)
   Genes: 525268.3.2337.peg
   MetaNetX MNXR3044

7. homoserine dehydrogenase (NADPH) (HSDy), EC 1.1.1.3
   L-homoserine + NADP+ <=> L-Aspartate 4-semialdehyde + H+ + NADPH  (cytosol)
   Genes: 525268.3.2337.peg
   MetaNetX MNXR3045

8. homoserine kinase (HSK), EC 2.7.1.39
   ATP + L-homoserine => ADP + H+ + O-phosphonato-L-homoserine(2-)  (cytosol)
   Genes: 525268.3.2338_6.peg
   Rhea 13988; KEGG R01771; MetaNetX MNXR100737

9. Threonine Synthase (THRS), EC 4.2.3.1
   H2O + O-phosphonato-L-homoserine(2-) => phosphate + L-threonine  (cytosol)
   Genes: 525268.3.1009.peg
   KEGG R01466; MetaNetX MNXR104846

10. Threonine aldolase (THRAi)
   L-threonine => Acetaldehyde + Glycine  (cytosol)
   Genes: 525268.3.2448.peg

11. glycine-cleavage complex (GCCa), EC 1.4.4.2
   Glycine + H+ + Lipoylprotein => S-Aminomethyldihydrolipoylprotein + CO2  (cytosol)
   Genes: g.1991.peg.1371
   MetaNetX MNXR55549

12. glycine cleavage complex (GCCb), EC 2.1.2.10
   S-Aminomethyldihydrolipoylprotein + 5,6,7,8-Tetrahydrofolate => Dihydrolipolprotein + 5,10-Methylenetetrahydrofolate + Ammonium  (cytosol)
   Genes: (g.1991.peg.1262 and g.1991.peg.1476) or g.1991.peg.359
   MetaNetX MNXR82977

13. glycine-cleavage complex (GCCc), EC 1.8.1.4
   Dihydrolipolprotein + NAD+ => H+ + Lipoylprotein + NADH  (cytosol)
   Genes: (g.1991.peg.1668 or g.1991.peg.362) or (g.1991.peg.1262 and g.1991.peg.1371) or (g.1991.peg.1262 and unknown genes
   MetaNetX MNXR2572

14. Glycine Hydroxymethyltransferase, Reversible (GHMT2r), EC 2.1.2.1
   L-serine + 5,6,7,8-Tetrahydrofolate <=> Glycine + H2O + 5,10-Methylenetetrahydrofolate  (cytosol)
   Genes: 525268.3.1409.peg
   Rhea 15484; KEGG R00945; MetaNetX MNXR100142

15. L-Threonine Deaminase (THRD_L), EC 4.3.1.19
   L-threonine => 2-Oxobutanoate + Ammonium  (cytosol)
   Genes: 525268.3.542_3.peg
   KEGG R00996; MetaNetX MNXR104714

16. 3-Phospho-D-glycerateNAD+ 2-oxidoreductase (PGCDr), EC 1.1.1.95
   3-Phospho-D-glycerate + NAD+ <=> 3-phosphonatooxypyruvate(3-) + H+ + NADH  (cytosol)
   Genes: 525268.3.2197.peg or 525268.3.805.peg
   MetaNetX MNXR4184

17. Phosphoserine Transaminase (PSERT), EC 2.6.1.52
   3-phosphonatooxypyruvate(3-) + L-glutamate => 2-Oxoglutarate + O-Phospho-L-serine  (cytosol)
   Genes: 525268.3.1382_2.peg
   Rhea 14332; KEGG R04173; MetaNetX MNXR103225

18. Phosphoserine Phosphatase (L-Serine) (PSP_L), EC 3.1.3.3
   H2O + O-Phospho-L-serine => phosphate + L-serine  (cytosol)
   Genes: 525268.3.1869_4.peg or 525268.3.1934_4.peg or 525268.3.405_4.peg
   Rhea 21211; KEGG R00582; MetaNetX MNXR103260